7,8-dihydroneopterin triphosphate biosynthesis in Lacipirellula limnantheis

Class: Cofactor biosynthesis. Proteins placed by automatic annotation (unreviewed entries).

Sub-pathway: 7,8-dihydroneopterin triphosphate from GTP
Step 1 of 1: GTP cyclohydrolase I (EC 3.5.4.16). Genes: folE (I41_20580, A0A517TWX5)
  GTP + H2O = 7,8-dihydroneopterin 3'-triphosphate + formate + H(+) [RHEA:17473]
